# Nitrotoluene degradation - Cylindrospermopsis curvispora
KEGG pathway ccur00633
Organism: Cylindrospermopsis curvispora (Prokaryotes > Bacteria > Cyanobacteriota > Raphidiopsis)
Derived from the reference map by orthology, which does not show that the pathway is active here.
Only part of this genome's gene assignments is listed here.
Class: Metabolism > Xenobiotics biodegradation and metabolism

Reactions:
- 2,4-Diamino-6-nitrotoluene <=> 2,4-Diamino-6-hydroxylaminotoluene (R08034, EC 1.12.99.6). Catalysed by uptake hydrogenase small subunit: IAR63_09940; uptake hydrogenase large subunit: IAR63_09945.
